Target: AHSA1
Organism: Homo sapiens
Evidence: text mining, prediction, high-throughput screens or automatic expansion of pathway diagrams; not curated as such by hand
Identifier: O95433
Protein name: Activator of 90 kDa heat shock protein ATPase homolog 1

Text-mined or predicted regulation:
- HIF1A (Hypoxia-inducible factor 1-alpha) regulates transcription of AHSA1 [HTRIdb, PAZAR, DoRothEA confidence D; PMID 19828020]
- Transcription factors without a cited paper, each regulates transcription of AHSA1: CTCF, GATA3 [PAZAR, DoRothEA confidence D]; SIX5 [ENCODE-proximal]; THAP11 [ReMap, DoRothEA confidence D]